Organism: Medicago truncatula
Source: MapMan bin assignment (PLAZA 5.0)

Genes assigned to this bin (1):
- Medtr8g072400

MapMan bin: Lipid metabolism > glycerolipid biosynthesis > phosphatidate > lyso-glycerophospholipid acyltransferase
Identifier: 5.2.1.5
Parent bin: Lipid metabolism > glycerolipid biosynthesis > phosphatidate
